Amino acid metabolism > degradation > aromatic amino acid > aromatic amino acid decarboxylase
Pisum sativum, MapMan bin assignment (PLAZA 5.0)

Identifier: 4.2.8.3
Parent bin: Amino acid metabolism > degradation > aromatic amino acid

Genes assigned to this bin (3):
- Psat3g057560
- Psat4g158680
- Psat3g057520
